altered Erk5 MAPK signaling pathway
Chlorocebus sabaeus, Rat Genome Database Pathway Ontology annotations

Identifier: PW:0000604
Parent terms: is a altered mitogen activated protein kinase pathway; is a Erk5 MAPK signaling pathway
Evidence codes: ISO sequence orthology

Genes annotated directly (2):
- MAP2K5 (mitogen-activated protein kinase kinase 5): ISO PMID:16376520
- MAPK7 (mitogen-activated protein kinase 7): ISO PMID:16376520
